Organism: Chenopodium quinoa
Source: MapMan bin assignment (MapMan store resource 546)

Large subunit zeta (2):
aur62015672-ra aur62020525-ra

Large subunit beta (2):
aur62017660-ra, aur62015197-ra

Medium subunit mu (2):
aur62021313-ra, aur62033230-ra

MapMan bin: Vesicle trafficking > multi-pathway trafficking regulation > clathrin coated vesicle (CCV) machinery > AP-5 cargo adaptor complex
Identifier: 22.5.1.6
Parent bin: Vesicle trafficking > multi-pathway trafficking regulation > clathrin coated vesicle (CCV) machinery
Child terms with annotated genes: Vesicle trafficking > multi-pathway trafficking regulation > clathrin coated vesicle (CCV) machinery > AP-5 cargo adaptor complex > large subunit zeta (AP5Z) (2); Vesicle trafficking > multi-pathway trafficking regulation > clathrin coated vesicle (CCV) machinery > AP-5 cargo adaptor complex > large subunit beta (AP5B) (2); Vesicle trafficking > multi-pathway trafficking regulation > clathrin coated vesicle (CCV) machinery > AP-5 cargo adaptor complex > medium subunit mu (AP5M) (2)
